L-methionine biosynthesis III

Organism: Ruegeria pomeroyi DSS-3
Source: RPOM246200Cyc 24.0 (computationally predicted pathway/genome database)

Identifier: HSERMETANA-PWY
Synonyms: L-methionine biosynthesis by sulfhydrylation
Pathway class: L-methionine De Novo Biosynthesis
Part of: superpathway of L-methionine biosynthesis (by sulfhydrylation)
Sub-pathways: L-homocysteine biosynthesis
Linked pathways: hydrogen sulfide -> sulfate reduction I (assimilatory); L-homoserine -> L-homoserine biosynthesis
Evidence: computational

Reactions in order:
[L-homocysteine biosynthesis]
1. L-homoserine + acetyl-CoA => O-acetyl-L-homoserine + coenzyme A (EC 2.3.1.31; HOMOSERINE-O-ACETYLTRANSFERASE-RXN)
   enzyme: homoserine O-acetyltransferase, encoded by SPO_RS08800; evidence: computational, PMID 15189570
2. O-acetyl-L-homoserine + hydrogen sulfide => H+ + L-homocysteine + acetate (EC 2.5.1.49; ACETYLHOMOSER-CYS-RXN)
   enzyme: O-acetylhomoserine aminocarboxypropyltransferase, encoded by SPO_RS07295
3. L-homocysteine + a 5-methyltetrahydrofolate => L-methionine + a tetrahydrofolate (EC 2.1.1.13; HOMOCYSMETB12-RXN)
   enzyme: 5-methyltetrahydrofolate--homocysteine methyltransferase, encoded by SPO_RS10950
   enzyme: methionine synthase, encoded by SPO_RS09575
4. 5-methyltetrahydropteroyl tri-L-glutamate + L-homocysteine => tetrahydropteroyl tri-L-glutamate + L-methionine (EC 2.1.1.14; HOMOCYSMET-RXN)
   enzyme: methionine synthase, encoded by SPO_RS09575
   follows step 2

Genes (4): SPO_RS08800, SPO_RS07295, SPO_RS10950, SPO_RS09575
